One subsystem of 106648.100 (emmamglass/ProbioticsAndWomensHealth), a genome-scale metabolic model of Acinetobacter bereziniae: 5 reactions and 7 genes.
The model file names no subsystems; reactions are grouped by the subsystem or pathway that their identifiers have in BiGG, VMH, KEGG or MetaCyc, so a group may be only a fragment of its pathway.
Gene identifiers with a prefix, such as sbu:SpiBuddy_3010, appear to be sequence matches in KEGG and can belong to other species.

- D-Altronate + NAD <=> D-Tagaturonate + NADH + H+ in the cytosol. D-Altronate:NAD+ 3-oxidoreductase (EC 1.1.1.58), encoded by sbu:SpiBuddy_3010.
- 2,5-Dioxopentanoate + H2O + NADP <=> NADPH + 2-Oxoglutarate + 2 H+ in the cytosol. 2,5-dioxopentanoate:NADP+ 5-oxidoreductase (EC 1.2.1.26, 1.2.1.3), encoded by cste:H3L98_00110 or aber:BSR55_03765 or sld:T261_0279 or bxe:Bxe_A0172.
- beta-D-Xylose + NADP <=> D-Xylonolactone + NADPH + H+ in the cytosol. D-xylose:NADP+ 1-oxidoreductase (EC 1.1.1.179), encoded by has:Halsa_0500.
- NAD + beta-D-Xylose <=> NADH + H+ + D-Xylonolactone in the cytosol. D-xylose:NAD+ 1-oxidoreductase (EC 1.1.1.121), encoded by has:Halsa_0500.
- UTP + Glucose-1-phosphate <=> PPi + UDP-glucose in the cytosol. GALU (EC 2.7.7.9), encoded by aber:BSR55_00430.

Genes: sbu:SpiBuddy_3010, cste:H3L98_00110, aber:BSR55_03765, sld:T261_0279, bxe:Bxe_A0172, has:Halsa_0500, aber:BSR55_00430

Subsystem: Pentose and glucuronate interconversions